Organism: Mus musculus (translated from human by orthology)

Regulation collected from pathway and interaction resources:
1. Ar (Androgen receptor) regulates transcription of [this gene product] [HTRIdb; PMID 20610535]

Target: Clhc1
Identifier: B7ZMV8